Galactose metabolism in Rhizobium leguminosarum bv phaseoli CCGM1
Subsystem of AGORA2 Rhizobium leguminosarum bv phaseoli CCGM1, a genome-scale metabolic model of Rhizobium leguminosarum bv phaseoli CCGM1, version 2.01. It holds 5 reactions and 20 genes.

reaction | equation | compartment | EC | gene rule | PMID
DDGALK: 2-dehydro-3-deoxygalactonokinase | 2-Dehydro-3-deoxy-D-galactonate + ATP -> 2-Dehydro-3-deoxy-D-galactonate 6-phosphate + ADP + H+ | cytosol | 2.7.1.58 | RLPCCGM1_RS20890 | -
DDPGALA: 2-dehydro-3-deoxy-6-phosphogalactonate aldolase | 2-Dehydro-3-deoxy-D-galactonate 6-phosphate <-> Glyceraldehyde 3-phosphate + Pyruvate | cytosol | 4.1.2.21 | RLPCCGM1_RS20885 | -
GALU: UTP-Glucose-1-Phosphate Uridylyltransferase | D-Glucose 1-phosphate + H+ + UTP <-> Diphosphate + UDPglucose | cytosol | 2.7.7.9 | RLPCCGM1_RS13545 | -
UDPG4E: UDPglucose 4-Epimerase | UDPglucose <-> UDP-D-galactose(2-) | cytosol | 5.1.3.2 | RLPCCGM1_RS32530 or RLPCCGM1_RS09750 or RLPCCGM1_RS26885 or RLPCCGM1_RS02895 or RLPCCGM1_RS20485 or RLPCCGM1_RS27710 or RLPCCGM1_RS11660 or RLPCCGM1_RS16870 or RLPCCGM1_RS32545 or RLPCCGM1_RS15765 or RLPCCGM1_RS03630 or RLPCCGM1_RS20495 or RLPCCGM1_RS13035 or RLPCCGM1_RS19535 | -
LACZ: b-galactosidase | H2O + Lactose -> D-Galactose + D-glucose | cytosol | 3.2.1.23 | RLPCCGM1_RS13975 or RLPCCGM1_RS14305 or RLPCCGM1_RS08805 | -